Pathway: Propanoate metabolism - Pseudarthrobacter sulfonivorans
KEGG pathway psul00640
Organism: Pseudarthrobacter sulfonivorans (Prokaryotes > Bacteria > Actinomycetota > Pseudarthrobacter)
The steps and any description are KEGG's general ones. This genome's genes are matched to them by orthology.
Class: Metabolism > Carbohydrate metabolism

## Reactions
- Propanoyl-CoA <=> Propenoyl-CoA. Propanoyl-CoA + Oxygen <=> Propenoyl-CoA + Hydrogen peroxide (R12356, EC 1.3.3.6). Catalysed by acyl-CoA oxidase: AU252_21750.
- Propenoyl-CoA <=> 3-Hydroxypropionyl-CoA. 3-Hydroxypropionyl-CoA <=> Propenoyl-CoA + H2O (R03045, EC 4.2.1.17). Catalysed by enoyl-CoA hydratase: AU252_07800.
- 3-Oxopropanoate => Acetyl-CoA. 3-Oxopropanoate + CoA + NAD+ <=> Acetyl-CoA + CO2 + NADH + H+ (R00705, EC 1.2.1.18, 1.2.1.27). Catalysed by malonate-semialdehyde dehydrogenase (acetylating) / methylmalonate-semialdehyde dehydrogenase: AU252_07815.
- 3-Oxopropanoate => Acetyl-CoA. 3-Oxopropanoate + CoA + NADP+ <=> Acetyl-CoA + CO2 + NADPH + H+ (R00706, EC 1.2.1.18). Catalysed by malonate-semialdehyde dehydrogenase (acetylating) / methylmalonate-semialdehyde dehydrogenase: AU252_07815.
- Propanoyl-CoA => (S)-Methylmalonyl-CoA. ATP + Propanoyl-CoA + HCO3- <=> ADP + Orthophosphate + (S)-Methylmalonyl-CoA (R01859, EC 6.4.1.3). Catalysed by acetyl-CoA/propionyl-CoA/long-chain acyl-CoA carboxylase, biotin carboxylase, biotin carboxyl carrier protein: AU252_01380, AU252_09860, AU252_03875; propionyl-CoA/long-chain acyl-CoA carboxylase carboxyl transferase subunit: AU252_03835.
- Oxaloacetate + Propanoyl-CoA <=> 2-Methylcitrate. 2-Methylcitrate + CoA <=> Propanoyl-CoA + Oxaloacetate + H2O (R00931, EC 2.3.3.5). Catalysed by 2-methylcitrate synthase: AU252_02765.
- 2-Methylcitrate => (Z)-But-2-ene-1,2,3-tricarboxylate. 2-Methylcitrate <=> (Z)-But-2-ene-1,2,3-tricarboxylate + H2O (R04424, EC 4.2.1.79). Catalysed by 2-methylcitrate dehydratase: AU252_02755.
- (2S,3R)-3-Hydroxybutane-1,2,3-tricarboxylate <=> Succinate. (2S,3R)-3-Hydroxybutane-1,2,3-tricarboxylate <=> Pyruvate + Succinate (R00409, EC 4.1.3.30). Catalysed by methylisocitrate lyase: AU252_02760.
- Propanoyl-CoA <=> Propionyladenylate. Propionyladenylate + CoA <=> AMP + Propanoyl-CoA (R00926, EC 6.2.1.1). Catalysed by acetyl-CoA synthetase: AU252_07515, AU252_07780, AU252_14440.
- Propionyladenylate <=> Propanoate. ATP + Propanoate <=> Diphosphate + Propionyladenylate (R01354, EC 6.2.1.1). Catalysed by acetyl-CoA synthetase: AU252_07515, AU252_07780, AU252_14440.
- Propanoate <=> Propanoyl-CoA. ATP + Propanoate + CoA <=> ADP + Orthophosphate + Propanoyl-CoA (R00920, EC 6.2.1.13). Catalysed by acetate---CoA ligase (ADP-forming): AU252_00405.
- Propanoyl phosphate <=> Propanoyl-CoA. Propanoyl-CoA + Orthophosphate <=> Propanoyl phosphate + CoA (R00921, EC 2.3.1.8). Catalysed by phosphate acetyltransferase: AU252_15080.
- Thiamin diphosphate + 2-Oxobutanoate => 2-(alpha-Hydroxypropyl)thiamine diphosphate. 2-Oxobutanoate + Thiamin diphosphate <=> 2-(alpha-Hydroxypropyl)thiamine diphosphate + CO2 (R10996, EC 1.2.4.4). Catalysed by 2-oxoisovalerate dehydrogenase E1 component subunit alpha: AU252_10880, AU252_15590, AU252_03450; 2-oxoisovalerate dehydrogenase E1 component subunit beta: AU252_03445, AU252_10885, AU252_15595.
- 2-(alpha-Hydroxypropyl)thiamine diphosphate + Enzyme N6-(lipoyl)lysine <=> Enzyme N6-(S-propyldihydrolipoyl)lysine + Thiamin diphosphate (R10997, EC 1.2.4.4). Catalysed by 2-oxoisovalerate dehydrogenase E1 component subunit alpha: AU252_10880, AU252_15590, AU252_03450; 2-oxoisovalerate dehydrogenase E1 component subunit beta: AU252_03445, AU252_10885, AU252_15595.
- Enzyme N6-(S-propyldihydrolipoyl)lysine => Enzyme N6-(dihydrolipoyl)lysine + Propanoyl-CoA. Propanoyl-CoA + Enzyme N6-(dihydrolipoyl)lysine <=> CoA + Enzyme N6-(S-propyldihydrolipoyl)lysine (R10998, EC 2.3.1.168). Catalysed by 2-oxoisovalerate dehydrogenase E2 component (dihydrolipoyl transacylase): AU252_15600, AU252_03440, AU252_10890.
- Enzyme N6-(dihydrolipoyl)lysine => Enzyme N6-(lipoyl)lysine. Enzyme N6-(dihydrolipoyl)lysine + NAD+ <=> Enzyme N6-(lipoyl)lysine + NADH + H+ (R07618, EC 1.8.1.4). Catalysed by dihydrolipoyl dehydrogenase: AU252_02335.
- Propanoate <=> Propanoyl phosphate. ATP + Propanoate <=> ADP + Propanoyl phosphate (R01353, EC 2.7.2.1). Catalysed by acetate kinase: AU252_15110.
- beta-Alanine <=> 3-Oxopropanoate. beta-Alanine + 2-Oxoglutarate <=> 3-Oxopropanoate + L-Glutamate (R00908, EC 2.6.1.19). Catalysed by 4-aminobutyrate aminotransferase / (S)-3-amino-2-methylpropionate transaminase / 5-aminovalerate transaminase: AU252_16125.
- Acetyl-CoA => Malonyl-CoA. ATP + Acetyl-CoA + HCO3- <=> ADP + Orthophosphate + Malonyl-CoA (R00742, EC 6.4.1.2). Catalysed by acetyl-CoA/propionyl-CoA/long-chain acyl-CoA carboxylase, biotin carboxylase, biotin carboxyl carrier protein: AU252_01380, AU252_09860, AU252_03875.
- (S)-Methylmalonate semialdehyde => Propanoyl-CoA. (S)-Methylmalonate semialdehyde + CoA + NAD+ <=> Propanoyl-CoA + CO2 + NADH + H+ (R00935, EC 1.2.1.27). Catalysed by malonate-semialdehyde dehydrogenase (acetylating) / methylmalonate-semialdehyde dehydrogenase: AU252_07815.
- Succinate <=> Succinyl-CoA. ATP + Succinate + CoA <=> ADP + Orthophosphate + Succinyl-CoA (R00405, EC 6.2.1.5). Catalysed by succinyl-CoA synthetase alpha subunit: AU252_06060; succinyl-CoA synthetase beta subunit: AU252_06065.

## Modules complete in this genome
- Methylcitrate cycle (M00982)
